Glycolysis in Blautia hansenii DSM 20583

Genome GCF_002222595.2 (Clostridia); 12 of 18 orthologous groups present.

- Pgi, Glucose-6-phosphate isomerase (COG0166; EC 5.3.1.9): CGC63_RS01960 (WP_004221447.1, 449 aa), CGC63_RS04525 (WP_004223388.1, 422 aa), CGC63_RS15535 (WP_003019839.1, 438 aa)
  alpha-D-glucose 6-phosphate = beta-D-fructose 6-phosphate
- PfkA, 6-phosphofructokinase, ATP- or PPi-dependent (COG0205; EC 2.7.1.11;EC 2.7.1.90): CGC63_RS04510 (WP_009246846.1, 391 aa), CGC63_RS05010 (WP_004223089.1, 415 aa), CGC63_RS11180 (WP_040351140.1, 407 aa), CGC63_RS11965 (WP_003022474.1, 357 aa), CGC63_RS14750 (WP_022238974.1, 333 aa)
  beta-D-fructose 6-phosphate + ATP = beta-D-fructose 1,6-bisphosphate + ADP + H(+); beta-D-fructose 6-phosphate + diphosphate = beta-D-fructose 1,6-bisphosphate + phosphate + H(+)
- RbsK, 6-phosphofructokinase, ribokinase family (COG0524; EC 2.7.1.11): CGC63_RS02055 (WP_081445586.1, 307 aa), CGC63_RS02245 (WP_009247200.1, 320 aa), CGC63_RS02565 (WP_004221146.1, 324 aa), CGC63_RS05495 (WP_004222808.1, 341 aa), CGC63_RS05500 (WP_009246721.1, 340 aa), CGC63_RS07440 (WP_004221764.1, 339 aa), CGC63_RS08860 (WP_003020985.1, 635 aa), CGC63_RS15005 (WP_003021924.1, 319 aa)
  beta-D-fructose 6-phosphate + ATP = beta-D-fructose 1,6-bisphosphate + ADP + H(+)
- Fba, Fructose bisphosphate aldolase, class II (COG0191; EC 4.1.2.13): CGC63_RS04490 (WP_004223416.1, 383 aa), CGC63_RS11175 (WP_009246385.1, 289 aa)
  beta-D-fructose 1,6-bisphosphate = D-glyceraldehyde 3-phosphate + dihydroxyacetone phosphate
- FbaB, Fructose bisphosphate aldolase, class IA (COG1830; EC 4.1.2.13): CGC63_RS10875 (WP_003019830.1, 281 aa)
  beta-D-fructose 1,6-bisphosphate = D-glyceraldehyde 3-phosphate + dihydroxyacetone phosphate
- TpiA, Triosephosphate isomerase (COG0149; EC 5.3.1.1): CGC63_RS04515 (WP_004223396.1, 278 aa), CGC63_RS10505 (WP_003019984.1, 249 aa)
  D-glyceraldehyde 3-phosphate = dihydroxyacetone phosphate
- GapA, Glyceraldehyde-3-phosphate dehydrogenase (COG0057; EC 1.2.1.12): CGC63_RS10515 (WP_039924906.1, 339 aa)
  D-glyceraldehyde 3-phosphate + phosphate + NAD(+) = (2R)-3-phospho-glyceroyl phosphate + NADH + H(+)
- Pgk, 3-phosphoglycerate kinase (COG0126; EC 2.7.2.3): CGC63_RS10510 (WP_003019980.1, 397 aa)
  (2R)-3-phosphoglycerate + ATP = (2R)-3-phospho-glyceroyl phosphate + ADP
- GpmI, Phosphoglycerate mutase, BPG-independent (COG0696; EC 5.4.2.12): CGC63_RS10475 (WP_009246311.1, 513 aa)
  (2R)-2-phosphoglycerate = (2R)-3-phosphoglycerate
- ApgM, Phosphoglycerate mutase, BPG-independent, archaeal type (COG3635; EC 5.4.2.12): CGC63_RS13520 (WP_003019385.1, 398 aa)
  (2R)-2-phosphoglycerate = (2R)-3-phosphoglycerate
- Eno, Enolase (COG0148; EC 4.2.1.11): CGC63_RS10470 (WP_040351091.1, 440 aa)
  (2R)-2-phosphoglycerate = phosphoenolpyruvate + H2O
- PykF, Pyruvate kinase (COG0469; EC 2.7.1.40): CGC63_RS05655 (WP_009246703.1, 478 aa)
  pyruvate + ATP = phosphoenolpyruvate + ADP + H(+)
Not found in this genome: Glk (COG0837), Hxk (COG5026), OxdD (COG2140), Pfk2 (COG4809), Fba1 (COG3588), GpmA (COG0588)
